EMBL GEMs Lacinutrix jangbogonensis PAMC 27137: Transport, Outer Membrane Porin
Organism: Lacinutrix jangbogonensis PAMC 27137
48 reactions and 3 genes.
The model file names no subsystems; reactions are grouped by the subsystem or pathway that their identifiers have in BiGG, VMH, KEGG or MetaCyc, so a group may be only a fragment of its pathway.

1. Acetate transport via diffusion (extracellular to periplasm) (ACtex)
   Acetate [extracellular space] <=> Acetate [periplasm]
   Genes: WP_034060291.1 or WP_052158281.1

2. L-asparagine transport via diffusion (extracellular to periplasm) (ASNtex)
   L-Asparagine [extracellular space] <=> L-Asparagine [periplasm]

3. Butyrate transport via diffusion (extracellular to periplasm) (BUTtex)
   Butyrate (n-C4:0) [extracellular space] <=> Butyrate (n-C4:0) [periplasm]
   Genes: WP_034060291.1 or WP_052158281.1

4. Calcium (Ca+2) transport via diffusion (extracellular to periplasm) (CA2tex), EC 3.6.3.8
   Calcium [extracellular space] <=> Calcium [periplasm]
   Genes: WP_034060291.1 or WP_052158281.1

5. Cadmium (Cd+2) transport via diffusion (extracellular to periplasm) (CD2tex)
   Cadmium [extracellular space] <=> Cadmium [periplasm]
   Genes: WP_034060291.1 or WP_052158281.1

6. L-Cysteinylglycine transport via diffusion (extracellular to periplasm) (CGLYtex)
   Cys-Gly [extracellular space] <=> Cys-Gly [periplasm]

7. Chloride (Cl-1) transport via diffusion (extracellular to periplasm) (CLtex)
   Chloride [extracellular space] <=> Chloride [periplasm]
   Genes: WP_034060291.1 or WP_052158281.1

8. CO2 transport via diffusion (extracellular to periplasm) (CO2tex)
   CO2 [extracellular space] <=> CO2 [periplasm]
   Genes: WP_034060291.1 or WP_052158281.1

9. Cobalt (Co+2) transport via diffusion (extracellular to periplasm) (COBALT2tex)
   Co2+ [extracellular space] <=> Co2+ [periplasm]
   Genes: WP_034060291.1 or WP_052158281.1

10. Copper (Cu+2) transport via diffusion (extracellular to periplasm) (CU2tex)
   Cu2+ [extracellular space] <=> Cu2+ [periplasm]
   Genes: WP_034060291.1 or WP_052158281.1

11. L-cysteine transport via diffusion (extracellular to periplasm) (CYStex)
   L-Cysteine [extracellular space] <=> L-Cysteine [periplasm]

12. Decanoate transport via diffusion (extracellular to periplasm) (DCAtex)
   Decanoate (n-C10:0) [extracellular space] <=> Decanoate (n-C10:0) [periplasm]

13. Ethanol transport via diffusion (extracellular to periplasm) (ETOHtex)
   Ethanol [extracellular space] <=> Ethanol [periplasm]
   Genes: WP_034060291.1 or WP_052158281.1

14. Iron (II) transport via diffusion (extracellular to periplasm) (FE2tex)
   Fe2+ [extracellular space] <=> Fe2+ [periplasm]
   Genes: WP_034060291.1 or WP_052158281.1

15. Iron (III) transport via diffusion (extracellular to periplasm) (FE3tex)
   Fe3+ [extracellular space] <=> Fe3+ [periplasm]
   Genes: WP_034060291.1 or WP_052158281.1

16. Formate transport via diffusion (extracellular to periplasm) (FORtex)
   Formate [extracellular space] <=> Formate [periplasm]
   Genes: WP_034060291.1 or WP_052158281.1

17. Glycero-3-phosphoethanolamine transport via diffusion (extracellular to periplasm) (G3PEtex)
   Sn-Glycero-3-phosphoethanolamine [extracellular space] <=> Sn-Glycero-3-phosphoethanolamine [periplasm]

18. D-gluconate transport via diffusion (extracellular to periplasm) (GLCNtex)
   D-Gluconate [extracellular space] <=> D-Gluconate [periplasm]

19. Glucose transport via diffusion (extracellular to periplasm) (GLCtex)
   D-Glucose [extracellular space] <=> D-Glucose [periplasm]

20. D-glucuronat transport via diffusion (extracellular to periplasm) (GLCURtex)
   D-Glucuronate [extracellular space] <=> D-Glucuronate [periplasm]
   Genes: WP_034060291.1 or WP_052158281.1

21. L-glutamine transport via diffusion (extracellular to periplasm) (GLNtex)
   L-Glutamine [extracellular space] <=> L-Glutamine [periplasm]

22. Glycerol transport via diffusion (extracellular to periplasm) (GLYCtex)
   Glycerol [extracellular space] <=> Glycerol [periplasm]
   Genes: WP_034060291.1 or WP_052158281.1

23. Glutathione transport via diffusion (extracellular to periplasm) (GTHRDtex)
   Reduced glutathione [extracellular space] <=> Reduced glutathione [periplasm]

24. H2O transport via diffusion (extracellular to periplasm) (H2Otex)
   H2O [extracellular space] <=> H2O [periplasm]
   Genes: WP_034057162.1 or WP_034060291.1 or WP_052158281.1 (can also be spontaneous)

25. Hydrogen transport via diffusion (extracellular to periplasm) (H2tex)
   H2 [extracellular space] <=> H2 [periplasm]
   Genes: WP_034060291.1 or WP_052158281.1

26. Proton transport via diffusion (extracellular to periplasm) (Htex)
   H+ [extracellular space] <=> H+ [periplasm]
   Genes: WP_034060291.1 or WP_052158281.1

27. Hypoxanthine transport via diffusion (extracellular to periplasm) (HYXNtex)
   Hypoxanthine [extracellular space] <=> Hypoxanthine [periplasm]
   Genes: WP_034060291.1 or WP_052158281.1

28. L-isoleucine transport via diffusion (extracellular to periplasm) (ILEtex)
   L-Isoleucine [extracellular space] <=> L-Isoleucine [periplasm]
   Genes: WP_034060291.1 or WP_052158281.1

29. Inositol transport via diffusion (extracellular to periplasm) (INSTtex)
   Myo-Inositol [extracellular space] <=> Myo-Inositol [periplasm]

30. Potassium transport via diffusion (extracellular to periplasm) (Ktex)
   Potassium [extracellular space] <=> Potassium [periplasm]
   Genes: WP_034060291.1 or WP_052158281.1

31. L-alanyl-L-glutamate transport via diffusion (extracellular to periplasm) (LALALGLUtex)
   L-alanine-L-glutamate [extracellular space] <=> L-alanine-L-glutamate [periplasm]

32. L-leucine transport via diffusion (extracellular to periplasm) (LEUtex)
   L-Leucine [extracellular space] <=> L-Leucine [periplasm]
   Genes: WP_034060291.1 or WP_052158281.1

33. L-lysine transport via diffusion (extracellular to periplasm) (LYStex)
   L-Lysine [extracellular space] <=> L-Lysine [periplasm]
   Genes: WP_034060291.1 or WP_052158281.1

34. Methanol transport via diffusion (extracellular to periplasm) (MEOHtex)
   Methanol [extracellular space] <=> Methanol [periplasm]
   Genes: WP_034060291.1 or WP_052158281.1

35. Magnesium (Mg+2) transport via diffusion (extracellular to periplasm) (MG2tex)
   Magnesium [extracellular space] <=> Magnesium [periplasm]
   Genes: WP_034060291.1 or WP_052158281.1

36. Manganese (Mn+2) transport via diffusion (extracellular to periplasm) (MNtex)
   Mn2+ [extracellular space] <=> Mn2+ [periplasm]
   Genes: WP_034060291.1 or WP_052158281.1

37. Sodium transport via diffusion (extracellular to periplasm) (NAtex)
   Sodium [extracellular space] <=> Sodium [periplasm]
   Genes: WP_034060291.1 or WP_052158281.1

38. Ammonia transport via diffusion (extracellular to periplasm) (NH4tex)
   Ammonium [extracellular space] <=> Ammonium [periplasm]
   Genes: WP_034060291.1 or WP_052158281.1 (can also be spontaneous)

39. Nickel transport via diffusion (extracellular to periplasm) (NI2tex)
   Nickel [extracellular space] <=> Nickel [periplasm]
   Genes: WP_034060291.1 or WP_052158281.1

40. Nitrite transport via diffusion (extracellular to periplasm) (NO2tex)
   Nitrite [extracellular space] <=> Nitrite [periplasm]
   Genes: WP_034060291.1 or WP_052158281.1

41. Nitrate transport via diffusion (extracellular to periplasm) (NO3tex)
   Nitrate [extracellular space] <=> Nitrate [periplasm]
   Genes: WP_034060291.1 or WP_052158281.1

42. Octanoate transport via diffusion (extracellular to periplasm) (OCTAtex)
   Octanoate (n-C8:0) [extracellular space] <=> Octanoate (n-C8:0) [periplasm]

43. Phosphate transport via diffusion (extracellular to periplasm) (PItex)
   Phosphate [extracellular space] <=> Phosphate [periplasm]
   Genes: WP_034060291.1 or WP_052158281.1

44. Propionate transport via diffusion (PPAtex)
   Propionate (n-C3:0) [extracellular space] <=> Propionate (n-C3:0) [periplasm]
   Genes: WP_034060291.1 or WP_052158281.1

45. Pyruvate transport via diffusion (extracellular to periplasm) (PYRtex)
   Pyruvate [extracellular space] <=> Pyruvate [periplasm]
   Genes: WP_034060291.1 or WP_052158281.1

46. Sulfate transport via diffusion (extracellular to periplasm) (SO4tex)
   Sulfate [extracellular space] <=> Sulfate [periplasm]
   Genes: WP_034060291.1 or WP_052158281.1

47. L-valine transport via diffusion (extracellular to periplasm) (VALtex)
   L-Valine [extracellular space] <=> L-Valine [periplasm]
   Genes: WP_034060291.1 or WP_052158281.1

48. Zinc (Zn+2) transport via diffusion (extracellular to periplasm) (Zn2tex)
   Zinc [extracellular space] <=> Zinc [periplasm]
   Genes: WP_034060291.1 or WP_052158281.1

Genes: WP_034060291.1, WP_052158281.1, WP_034057162.1